Pathway: Atrazine degradation - Acinetobacter pittii
KEGG pathway acc00791
Organism: Acinetobacter pittii (Prokaryotes > Bacteria > other Gammaproteobacteria > Acinetobacter)
Genes are placed on KEGG's reference pathway by orthology. The organism may not use every step.
Class: Metabolism > Xenobiotics biodegradation and metabolism

## Reactions
* Urea => CO2. Urea + H2O <=> CO2 + 2 Ammonia (R00131, EC 3.5.1.5). Catalysed by urease subunit alpha: ureC (BDGL_000296); urease subunit beta: ureB (BDGL_000294); urease subunit gamma: ureA (BDGL_000293).
* Urea => Urea-1-carboxylate. ATP + Urea + HCO3- <=> ADP + Orthophosphate + Urea-1-carboxylate (R00774, EC 6.3.4.6). Catalysed by urea/guanidine carboxylase: BDGL_000613.
* Urea-1-carboxylate => CO2. Urea-1-carboxylate + H2O <=> 2 CO2 + 2 Ammonia (R00005, EC 3.5.1.54). Catalysed by allophanate hydrolase: BDGL_000619.
* Urea => HCO3-. Urea + 2 H2O <=> HCO3- + 2 Ammonia (R13420, EC 3.5.1.5). Catalysed by urease subunit alpha: ureC; urease subunit beta: ureB; urease subunit gamma: ureA.
* ATP + Guanidine + HCO3- <=> ADP + Orthophosphate + Carboxyguanidine (R13626, EC 6.3.4.26). Catalysed by urea/guanidine carboxylase: BDGL_000613.

## Compounds on the reference map, across all species
CO2; Urea; Urea-1-carboxylate; Cyanamide; Atrazine; Hydroxyatrazine; N-Isopropylammelide; Cyanuric acid; Biuret; Deisopropylatrazine; Deisopropylhydroxyatrazine; N-Ethylammelide; Deethylatrazine; Deisopropyldeethylatrazine; Ammeline; Ammelide; 2-Chloro-4-hydroxy-6-amino-1,3,5-triazine; Melamine; Cyromazine; N-Cyclopropylammeline; N-Cyclopropylammelide; 1-Carboxybiuret; Urea-1,3-dicarboxylate
